Ribosome 30S subunit in Thiomicrospira cyclica ALM1

Genome GCF_000214825.1 (Gammaproteobacteria); 21 of 21 orthologous groups present.

- RpsA, Ribosomal protein S1 (COG0539): THICY_RS04200 (WP_013835363.1, 552 aa)
- RpsB, Ribosomal protein S2 (COG0052): THICY_RS04960 (WP_013835515.1, 247 aa)
- RpsC, Ribosomal protein S3 (COG0092): THICY_RS00675 (WP_013834690.1, 229 aa)
- RpsD, Ribosomal protein S4 or related protein (COG0522): THICY_RS00760 (WP_013834705.1, 206 aa)
- RpsE, Ribosomal protein S5 (COG0098): THICY_RS00730 (WP_013834700.1, 169 aa)
- RpsF, Ribosomal protein S6 (COG0360): THICY_RS04180 (WP_013835359.1, 115 aa)
- RpsG, Ribosomal protein S7 (COG0049): THICY_RS00625 (WP_013834682.1, 157 aa)
- RpsH, Ribosomal protein S8 (COG0096): THICY_RS00715 (WP_013834697.1, 131 aa)
- RpsI, Ribosomal protein S9 (COG0103): THICY_RS00925 (WP_013834738.1, 130 aa)
- RpsJ, Ribosomal protein S10 (COG0051): THICY_RS00640 (WP_006459612.1, 103 aa)
- RpsK, Ribosomal protein S11 (COG0100): THICY_RS00755 (WP_006459589.1, 129 aa)
- RpsL, Ribosomal protein S12 (COG0048): THICY_RS00620 (WP_013834681.1, 125 aa)
- RpsM, Ribosomal protein S13 (COG0099): THICY_RS00750 (WP_013834704.1, 118 aa)
- RpsN, Ribosomal protein S14 (COG0199): THICY_RS00710 (WP_013834696.1, 101 aa)
- RpsO, Ribosomal protein S15P/S13E (COG0184): THICY_RS04430 (WP_013835410.1, 88 aa)
- RpsP, Ribosomal protein S16 (COG0228): THICY_RS02485 (WP_013835044.1, 78 aa)
- RpsQ, Ribosomal protein S17 (COG0186): THICY_RS00690 (WP_013834692.1, 87 aa)
- RpsR, Ribosomal protein S18 (COG0238): THICY_RS04175 (WP_006460283.1, 75 aa)
- RpsS, Ribosomal protein S19 (COG0185): THICY_RS00665 (WP_013834688.1, 91 aa)
- RpsT, Ribosomal protein S20 (COG0268): THICY_RS07010 (WP_013835917.1, 87 aa)
- RpsU, Ribosomal protein S21 (COG0828): THICY_RS06905 (WP_006460960.1, 72 aa)
